A KEGG organism pathway
Organism: Sphingomonas morindae (Prokaryotes > Bacteria > Alphaproteobacteria > Sphingomonas)
Projected from a reference pathway through KEGG orthologs, so not all of it need apply to this organism.
Only part of this genome's gene assignments is listed here.

[Reactions]
- L-Methionine => S-Adenosyl-L-methionine. Orthophosphate + Diphosphate + S-Adenosyl-L-methionine <=> ATP + L-Methionine + H2O (R00177, EC 2.5.1.6). Catalysed by S-adenosylmethionine synthetase: metK (LHA26_05195).
- cis-beta-D-Glucosyl-2-hydroxycinnamate => cis-2-Hydroxycinnamate. cis-beta-D-Glucosyl-2-hydroxycinnamate + H2O <=> cis-2-Hydroxycinnamate + D-Glucose (R04998, EC 3.2.1.21). Catalysed by beta-glucosidase: LHA26_01780, LHA26_02690, LHA26_11575, LHA26_15900, LHA26_15940, LHA26_17070.
- 3-Dehydroshikimate => 3,5-Dehydroshikimate. 3-Dehydroshikimate + NADP+ <=> 3,5-Dehydroshikimate + NADPH + H+ (R12885, EC 1.1.1.25). Catalysed by shikimate dehydrogenase: aroE (LHA26_07235).

Name of this pathway: Biosynthesis of various plant secondary metabolites - Sphingomonas morindae
KEGG pathway smor00999
Class: Metabolism > Biosynthesis of other secondary metabolites
